One subsystem of AGORA2 Mediterraneibacter massiliensis DSM 100837, a genome-scale metabolic model of Mediterraneibacter massiliensis DSM 100837, version 2.01: 17 reactions and 32 genes.
Reactions are grouped by the subsystem they have in other AGORA2 strains.

reaction | equation | compartment | EC | gene rule | PMID
Deoxyribokinase | ATP + 2-deoxy-D-ribose → 2-deoxy-D-ribose 5-phosphate(2-) + ADP + H+ | cytoplasm | 2.7.1.15 | BN3282_RS01280 or BN3282_RS01285 | -
2-Deoxy-D-ribose-5-phosphate acetaldehyde-lyase | 2-deoxy-D-ribose 5-phosphate(2-) ⇌ Acetaldehyde + Glyceraldehyde 3-phosphate | cytoplasm | 4.1.2.4 | BN3282_RS06700 or BN3282_RS05685 or BN3282_RS14400 | -
2-dehydro-3-deoxy-D-gluconate-6-phosphate | 2-Dehydro-3-deoxy-D-gluconate 6-phosphate ⇌ Glyceraldehyde 3-phosphate + Pyruvate | cytoplasm | 4.1.2.14 | BN3282_RS02465 or BN3282_RS02510 | -
Transaldolase | Glyceraldehyde 3-phosphate + Sedoheptulose 7-phosphate ⇌ D-Erythrose 4-phosphate + D-Fructose 6-phosphate | cytoplasm | 2.2.1.2 | BN3282_RS05175 or BN3282_RS05690 | -
Sedoheptulose 1,7-bisphosphate D-glyceraldehyde-3-phosphate-lyase | Sedoheptulose 1,7-bisphosphate ⇌ Dihydroxyacetone phosphate + D-Erythrose 4-phosphate | cytoplasm | 4.1.2.13 | BN3282_RS03400 or BN3282_RS01590 | -
Transketolase | D-Erythrose 4-phosphate + D-xylulose 5-phosphate(2-) ⇌ D-Fructose 6-phosphate + Glyceraldehyde 3-phosphate | cytoplasm | 2.2.1.1 | BN3282_RS05745 or BN3282_RS05185 or BN3282_RS05180 | -
Transketolase | alpha-D-Ribose 5-phosphate + D-xylulose 5-phosphate(2-) ⇌ Glyceraldehyde 3-phosphate + Sedoheptulose 7-phosphate | cytoplasm | 2.2.1.1 | BN3282_RS05745 or BN3282_RS05185 or BN3282_RS05180 | -
ATPSedoheptulose 7-phosphate 1-phosphotransferase | ATP + Sedoheptulose 7-phosphate → ADP + H+ + Sedoheptulose 1,7-bisphosphate | cytoplasm | 2.7.1.11 | BN3282_RS01990 or BN3282_RS05150 or BN3282_RS07780 or BN3282_RS07555 | -
2-Deoxy-D-Ribose 1-Phosphate 1, 5-Phosphomutase Ec:5.4.2.7 | 2-Deoxy-D-ribose 1-phosphate ⇌ 2-deoxy-D-ribose 5-phosphate(2-) | cytoplasm | 5.4.2.7 | BN3282_RS05705 | -
Phosphopentomutase | alpha-D-Ribose 1-phosphate ⇌ alpha-D-Ribose 5-phosphate | cytoplasm | 5.4.2.-, 5.4.2.2, 5.4.2.7 | BN3282_RS05705 | -
Phosphoribosylpyrophosphate Synthetase | ATP + alpha-D-Ribose 5-phosphate ⇌ AMP + H+ + 5-Phospho-alpha-D-ribose 1-diphosphate | cytoplasm | 2.7.6.1 | BN3282_RS11490 or BN3282_RS03605 | -
Ribose-5-Phosphate Isomerase | alpha-D-Ribose 5-phosphate ⇌ D-ribulose 5-phosphate(2-) | cytoplasm | 5.3.1.6 | BN3282_RS01665 or BN3282_RS01670 or BN3282_RS03680 | -
Ribulose 5-Phosphate 3-Epimerase | D-ribulose 5-phosphate(2-) ⇌ D-xylulose 5-phosphate(2-) | cytoplasm | 5.1.3.1 | BN3282_RS00575 or BN3282_RS01690 | -
Ribokinase | ATP + D-ribose → ADP + H+ + alpha-D-Ribose 5-phosphate | cytoplasm | 2.7.1.15 | BN3282_RS01285 or BN3282_RS01280 | -
D-Ribulokinase | ATP + D-ribulose → ADP + H+ + D-ribulose 5-phosphate(2-) | cytoplasm | 2.7.1.47 | BN3282_RS05240 | -
L-ribulokinase (L-ribulose) | ATP + L-Ribulose → ADP + H+ + L-Ribulose 5-phosphate | cytoplasm | 2.7.1.16 | BN3282_RS05240 | -
Xylulokinase | ATP + D-xylulose → ADP + H+ + D-xylulose 5-phosphate(2-) | cytoplasm | 2.7.1.17 | BN3282_RS01950 or BN3282_RS06815 or BN3282_RS04955 or BN3282_RS00190 or BN3282_RS00080 | -

Subsystem: Pentose phosphate pathway